LPS lipid A biosynthesis in Ureibacillus massiliensis 4400831 = CIP 108448 = CCUG 49529

Class: Bacterial outer membrane biogenesis. Proteins placed by automatic annotation (unreviewed entries).

Member: UDP-N-acetylglucosamine diphosphorylase (EC 2.7.7.23); glucosamine-1-phosphate N-acetyltransferase (EC 2.3.1.157). Genes: glmU (CD30_19450, A0A0A3ICU5)
  N-acetyl-alpha-D-glucosamine 1-phosphate + UTP + H(+) = UDP-N-acetyl-alpha-D-glucosamine + diphosphate [RHEA:13509]
  alpha-D-glucosamine 1-phosphate + acetyl-CoA = N-acetyl-alpha-D-glucosamine 1-phosphate + CoA + H(+) [RHEA:13725]
